Organism: Davidia involucrata
Source: MapMan bin assignment (PLAZA 5.0)

Genes assigned to this bin (1):
- Dinv42590

MapMan bin: RNA biosynthesis > RNA polymerase II-dependent transcription > transcription initiation > TFIIa basal transcription factor heterodimer > small subunit
Identifier: 15.3.3.1.2
Parent bin: RNA biosynthesis > RNA polymerase II-dependent transcription > transcription initiation > TFIIa basal transcription factor heterodimer
